Betaine biosynthesis via choline pathway in Alca torda

Class: Amine and polyamine biosynthesis. Proteins placed by automatic annotation (unreviewed entries).

Sub-pathway: betaine aldehyde from choline (cytochrome c reductase route)
Step 1 of 1: choline dehydrogenase (EC 1.1.99.1). Genes: Chdh (ALCTOR_R07878, A0A7K6YLP6)
  choline + A = betaine aldehyde + AH2 [RHEA:17433]
